Organism: Rickettsiella grylli. Proteins placed by automatic annotation (unreviewed entries).

Sub-pathway: phosphatidylethanolamine from CDP-diacylglycerol
Step 2 of 2: phosphatidylserine decarboxylase (EC 4.1.1.65). Genes: psd (RICGR_0174, A8PL00)
  a 1,2-diacyl-sn-glycero-3-phospho-L-serine + H(+) = a 1,2-diacyl-sn-glycero-3-phosphoethanolamine + CO2 [RHEA:20828]

Pathway: phosphatidylethanolamine biosynthesis (phospholipid metabolism) in Rickettsiella grylli.
